One subsystem of EMBL GEMs Rhodococcus kunmingensis DSM 45001, a genome-scale metabolic model of Rhodococcus kunmingensis DSM 45001: 3 reactions and 1 gene.
The model file names no subsystems; reactions are grouped by the subsystem or pathway that their identifiers have in BiGG, VMH, KEGG or MetaCyc, so a group may be only a fragment of its pathway.

reaction | equation | compartment | EC | gene rule | PMID
Dihydroneopterin aldolase | Dihydroneopterin => Glycolaldehyde + 2 Amino 4 hydroxy 6 hydroxymethyl 7 8 dihydropteridine | cytosol | - | - | -
Dihydropteroate synthase | 4-Aminobenzoate + 2 Amino 4 hydroxy 6 hydroxymethyl 7 8 dihydropteridine => Dihydropteroate + H2O | cytosol | - | WP_068272498.1 | -
PABB | Chorismate + Ammonium => 4-amino-4-deoxychorismate + H2O | cytosol | 2.6.1.85 | - | -

Subsystem: Folate biosynthesis